Organism: [Mannheimia] succiniciproducens MBEL55E. Proteins placed by automatic annotation (unreviewed entries).

Sub-pathway: nicotinate D-ribonucleotide from nicotinate
Step 1 of 1: nicotinate phosphoribosyltransferase (EC 6.3.4.21). Genes: pncB (MS1889, Q65RB4)
  5-phospho-alpha-D-ribose 1-diphosphate + nicotinate + ATP + H2O = nicotinate beta-D-ribonucleotide + ADP + phosphate + diphosphate [RHEA:36163]

Pathway: NAD(+) biosynthesis (cofactor biosynthesis) in [Mannheimia] succiniciproducens MBEL55E.
